Galactose metabolism in unclassified Lachnospiraceae (metagenomic species pangenome msp_0892)
Subsystem of Gut microbiome atlas model msp_0892, a genome-scale metabolic model of unclassified Lachnospiraceae (metagenomic species pangenome msp_0892). It holds 21 reactions.
The model file names no subsystems; reactions are grouped by the subsystem or pathway that their identifiers have in BiGG, VMH, KEGG or MetaCyc, so a group may be only a fragment of its pathway.

1. UDPglucose 4-epimerase (rxn00214), EC 5.1.3.2
   UDP-glucose <-> UDP-galactose  (cytosol)

2. UDP-D-galactopyranose furanomutase (rxn00358), EC 5.4.99.9
   UDP-galactose <-> UDP-D-galacto-1,4-furanose  (cytosol)

3. UDPglucose:alpha-D-galactose-1-phosphate uridylyltransferase (rxn00701), EC 2.7.7.12
   UDP-glucose + D-Galactose 1-phosphate <-> UDP-galactose + Glucose-1-phosphate  (cytosol)

4. Galactosylglycerol galactohydrolase (rxn00819), EC 3.2.1.22
   H2O + Galactosylglycerol -> Glycerol + Galactose  (cytosol)

5. ATP:D-galactose 1-phosphotransferase (rxn00808), EC 2.7.1.6
   ATP + Galactose -> ADP + D-Galactose 1-phosphate  (cytosol)

6. D-Galactose:NAD+ 1-oxidoreductase (rxn11551), EC 1.1.1.21
   NADH + H+ + Galactose <-> NAD + Dulcose  (cytosol)

7. D-Galactose:NADP+ 1-oxidoreductase (rxn11552), EC 1.1.1.21
   NADPH + H+ + Galactose <-> NADP + Dulcose  (cytosol)

8. 1-alpha-D-Galactosyl-myo-inositol galactohydrolase (rxn00890), EC 3.2.1.22
   H2O + Galactinol -> Galactose + L-Inositol  (cytosol)

9. Epimelibiose galactohydrolase (rxn00977), EC 3.2.1.22
   H2O + Epimelibiose -> Galactose + D-Mannose  (cytosol)

10. Melibiitol galactohydrolase (rxn02093), EC 3.2.1.22
   H2O + Melibiitol -> Galactose + Sorbitol  (cytosol)

11. ATP:D-tagatose-6-phosphate 1-phosphotransferase (rxn02314), EC 2.7.1.11, 2.7.1.144, 2.7.1.145, 2.7.1.56
   ATP + D-Tagatose 6-phosphate -> ADP + D-Tagatose 1,6-biphosphate  (cytosol)

12. ITP:D-Tagatose 6-phosphate 1-phosphotransferase (rxn02317), EC 2.7.1.11
   ITP + D-Tagatose 6-phosphate <-> IDP + D-Tagatose 1,6-biphosphate  (cytosol)

13. CTP:D-Tagatose 6-phosphate 1-phosphotransferase (rxn02315), EC 2.7.1.11
   CTP + D-Tagatose 6-phosphate -> CDP + D-Tagatose 1,6-biphosphate  (cytosol)

14. UTP:D-Tagatose 6-phosphate 1-phosphotransferase (rxn02316), EC 2.7.1.11
   UTP + D-Tagatose 6-phosphate -> UDP + D-Tagatose 1,6-biphosphate  (cytosol)

15. a-galactosidase (stachyose) (rxn02596), EC 3.2.1.22
   H2O + Stachyose -> Galactose + Melitose  (cytosol)

16. Raffinose galactohydrolase (rxn00818), EC 3.2.1.22
   H2O + Melitose -> Sucrose + Galactose  (cytosol)

17. alpha-D-Glucoside glucohydrolase (rxn00575), EC 3.2.1.20, 3.2.1.26, 3.2.1.48
   H2O + Sucrose -> D-Glucose + D-Fructose  (cytosol)

18. rxn03838, EC 3.2.1.22
   H2O + Manninotriose -> Galactose + Melibiose  (cytosol)

19. alpha-D-Glucoside glucohydrolase (rxn00817), EC 3.2.1.20, 3.2.1.22
   H2O + Melibiose -> D-Glucose + Galactose  (cytosol)

20. Protein-N(pai)-phosphohistidine:N-Acetyl-D-galactosamine (rxn11878), EC 2.7.1.69
   H+ + N-Acetyl-D-chondrosamine + Protein N-pros-phosphohistidine -> N-Acetyl-D-galactosamine 6-phosphate + Protein histidine  (cytosol)

21. Protein-N(pai)-phosphohistidine:D-Galactosamine (rxn11879), EC 2.7.1.69
   H+ + D-Chondrosamine + Protein N-pros-phosphohistidine -> D-Galactosamine 6-phosphate + Protein histidine  (cytosol)